mmsyn_V5_bmb_sw_exnh3_17 (SystemsBioinformatics/ecmtool): Reactions with no subsystem
Organism: synthetic bacterium JCVI-Syn3A
50 reactions and 41 genes.

- Glyceraldehyde 3-phosphate + H2O + NADP+ -> 3-Phospho-D-glycerate + 2 H+ + NADPH in the cytosol. GAPDP, encoded by MMSYN1_0451.
- 3-Phospho-D-glyceroyl phosphate + DADP <-> 3-Phospho-D-glycerate + DATP in the cytosol. PGK2, encoded by MMSYN1_0606.
- 3-Phospho-D-glyceroyl phosphate + GDP <-> 3-Phospho-D-glycerate + GTP in the cytosol. PGK3, encoded by MMSYN1_0606.
- 3-Phospho-D-glyceroyl phosphate + DGDP <-> 3-Phospho-D-glycerate + DGTP in the cytosol. PGK4, encoded by MMSYN1_0606.
- 137 ATP + 38 DATP + 12 DCTP + 12 DGTP + 38 DTTP + 137 H2O -> DNA + 137 ADP + 137 H+ + 137 Phosphate + 100 Diphosphate in the cytosol. DNAP, no gene assigned.
- 0.022954 1,2-diacylglycerol + 2.1e-05 Acyl carrier protein + 0.001776 DNA + 0.005039 RNA + 0.008658 L-Alanine + 0.002484 L-Arginine + 0.006266 L-Asparagine + 0.005442 L-Aspartate + 25.0033 ATP + 0.004658 Calcium + 0.039664 cholesterol + 0.055853 Chloride + 0.02097 cardiolipin + 0.000158 CoA + 0.001095 CTP + 0.000621 L-Cysteine + 1e-06 dUTPase + 5.7e-05 DATP + 3.8e-05 DCTP + 2.2e-05 DGTP + 6.8e-05 DTTP + 0.020433 fatty acid + 0.00021 FAD + 0.017299 Gal-DAG + 0.003283 L-Glutamine + 0.005754 L-Glutamate + 0.009022 Glycine + 0.00219 GTP + 25 H2O + 0.001213 L-Histidine + 0.008749 L-Isoleucine + 0.84016 Potassium + 0.008533 L-Leucine + 0.004288 lipogalactan + 0.009073 L-Lysine + 0.001765 L-Methionine + 0.00021 5,10-methenyltetrahydrofolate tri-L-glutamate + 0.007763 Magnesium + 0.057153 Sodium + 0.000105 NADP+ + 0.039359 phosphatidylglycerol + 0.002961 L-Phenylalanine + 0.003023 L-Proline + 0.012567 protein + 0.00021 pyridoxal phosphate + 0.006713 L-Serine + 0.006344 spermine + 0.006481 triacylglycerol + 0.00021 thiamin diphosphate + 0.006002 L-Threonine + 0.000415 L-Tryptophan + 0.002284 L-Tyrosine + 0.00219 UTP + 0.007066 L-Valine -> 25 ADP + Biomass: total + 25 H+ + 24.9609 Phosphate in the cytosol. BIOMASS, no gene assigned.
- 2 H+ + 2 NADH + O2 -> 2 H2O + 2 NAD+ in the cytosol. NADH oxidase (EC 1.6.3.1, 1.6.3.3), no gene assigned.
- ATP + Deoxyguanosine -> ADP + DGMP + H+ in the cytosol. DGSNK, encoded by MMSYN1_0330 or MMSYN1_0382.
- ATP + Deoxycytidine -> ADP + DCMP + H+ in the cytosol. DCYTK, encoded by MMSYN1_0330 or MMSYN1_0382.
- ATP + DTMP -> ADP + DTDP in the cytosol. TMPK, encoded by MMSYN1_0045.
- DTDP + H+ + Phosphoenolpyruvate -> DTTP + Pyruvate in the cytosol. PYK8, encoded by MMSYN1_0221.
- H+ + lipoyl-PdhC + Pyruvate -> S-acetyldihydrolipoyl-PdhC + CO2 in the cytosol. PDH_E1, no gene assigned.
- S-acetyldihydrolipoyl-PdhC + CoA -> Acetyl-CoA + dihydrolipoyl-PdhC in the cytosol. PDH_E2, encoded by MMSYN1_0227.
- dihydrolipoyl-PdhC + NAD+ -> H+ + lipoyl-PdhC + NADH in the cytosol. PDH_E3, encoded by MMSYN1_0228.
- Acetaldehyde + CoA + lipoyl-PdhC -> Acetyl-CoA + dihydrolipoyl-PdhC in the cytosol. PDH_acald, encoded by MMSYN1_0227.
- DUDP + H+ + Phosphoenolpyruvate -> DUTP + Pyruvate in the cytosol. PYK9, encoded by MMSYN1_0221.
- CTP + H2O -> CMP + H+ + Diphosphate in the cytosol. CTPDP, no gene assigned.
- ATP + fatty acid -> ADP + acyl phosphate in the cytosol. FAKr, encoded by MMSYN1_0420 and MMSYN1_0616 and MMSYN1_0617.
- Acyl carrier protein + acyl phosphate -> ACP-R + Phosphate in the cytosol. ACPPAT, encoded by MMSYN1_0419.
- acyl phosphate + Glycerol 3-phosphate -> 1-acyl-glycerol 3-phosphate + Phosphate in the cytosol. APG3PAT, encoded by MMSYN1_0117.
- CTP + H+ + phosphatidic acid -> CDP-diacylglycerol + Diphosphate in the cytosol. DASYN, encoded by MMSYN1_0304.
- CDP-diacylglycerol + Glycerol 3-phosphate -> CMP + H+ + phosphatidylglycerol 3-phosphate in the cytosol. PGSA, encoded by MMSYN1_0875.
- H2O + phosphatidylglycerol 3-phosphate -> phosphatidylglycerol + Phosphate in the cytosol. PGPP, encoded by MMSYN1_0214.
- 2 phosphatidylglycerol -> cardiolipin + Glycerol in the cytosol. CLPNS, encoded by MMSYN1_0147.
- H2O + phosphatidic acid -> 1,2-diacylglycerol + Phosphate in the cytosol. PAPA, no gene assigned.
- 1,2-diacylglycerol + UDP-galactofuranose -> Gal-DAG + H+ + UDP in the cytosol. DAGGALT, encoded by MMSYN1_0114 or MMSYN1_0697.
- 1,2-diacylglycerol + UDP-galactan -> H+ + lipogalactan + UDP in the cytosol. DAGPST, encoded by MMSYN1_0114.
- 88 UDP-galactofuranose -> 87 H+ + 87 UDP + UDP-galactan in the cytosol. PSSYN, encoded by MMSYN1_0113.
- 3 H2O + Tetra-L-valine -> 4 L-Valine in the cytosol. VAL4P, encoded by MMSYN1_0133 or MMSYN1_0305 or MMSYN1_0444 or MMSYN1_0479.
- 3 H2O + Tetra-L-serine -> 4 L-Serine in the cytosol. SER4P, encoded by MMSYN1_0133 or MMSYN1_0305 or MMSYN1_0444 or MMSYN1_0479.
- L-Serine + tetrahydrofolate tri-L-glutamate -> Glycine + H2O + 5,10-methylenetetrahydrofolate tri-L-glutamate in the cytosol. GHMT, encoded by MMSYN1_0799.
- 3 H2O + Tetra-L-methionine -> 4 L-Methionine in the cytosol. MET4P, encoded by MMSYN1_0133 or MMSYN1_0305 or MMSYN1_0444 or MMSYN1_0479.
- H+ + Nicotinate + 5-Phospho-alpha-D-ribose 1-diphosphate -> Nicotinate D-ribonucleotide + Diphosphate in the cytosol. NCTPPRT, encoded by MMSYN1_0614.
- ATP + Deamino-NAD+ + NH3 -> AMP + NAD+ + Diphosphate in the cytosol. NADS, encoded by MMSYN1_0378.
- ATP + NADH -> ADP + H+ + NADPH in the cytosol. NADHK, encoded by MMSYN1_0259.
- H2O + 5,10-methenyltetrahydrofolate tri-L-glutamate -> 10-formyltetrahydrofolate tri-L-glutamate + H+ in the cytosol. MTHFC, encoded by MMSYN1_0684.
- 68 ATP + 20 CTP + 25 GTP + 41 H2O + 28 UTP -> RNA + 41 ADP + 41 H+ + 41 Phosphate + 100 Diphosphate in the cytosol. RNAP, no gene assigned.
- RNA + 100 H2O -> 27 AMP + 20 CMP + 25 GMP + 100 H+ + 28 UMP in the cytosol. RNA_degrad, no gene assigned.
- ATP [cytosol] + H2O [cytosol] + Potassium [extracellular space] + Sodium [cytosol] -> ADP [cytosol] + H+ [cytosol] + Potassium [cytosol] + Sodium [extracellular space] + Phosphate [cytosol]. Kt6, encoded by MMSYN1_0685 and MMSYN1_0686.
- DCDP + H+ + Phosphoenolpyruvate -> DCTP + Pyruvate in the cytosol. PYK7, encoded by MMSYN1_0221.
- DCTP + H2O -> DCMP + H+ + Diphosphate in the cytosol. DCTPDP, no gene assigned.
- DCTP + H2O -> DCDP + H+ + Phosphate in the cytosol. DCTPMP, no gene assigned.
- DCDP + H2O -> DCMP + H+ + Phosphate in the cytosol. DCDPMP, no gene assigned.
- ATP + DUMP + L-Glutamine + H2O -> ADP + DCMP + L-Glutamate + 2 H+ + Phosphate in the cytosol. CTPSDUMP, encoded by MMSYN1_0129.
- 5-Formyltetrahydrofolate + 2 ATP + 2 L-Glutamate -> 5-formyltetrahydrofolate tri-L-glutamate + 2 ADP + 2 H+ + 2 Phosphate in the cytosol. 5FTHFPGS, encoded by MMSYN1_0823.
- L-Asparagine + ATP + L-glutamyl-tRNA(Gln) + H2O -> ADP + L-Aspartate + L-Glutaminyl-tRNA(Gln) + H+ + Phosphate in the cytosol. GLNTRAT2, encoded by MMSYN1_0687 and MMSYN1_0688 and MMSYN1_0689.
- 23 L-Alanyl-tRNA(Ala) + 12 L-Arginyl-tRNA(Arg) + 27 L-Asparaginyl-tRNA(Asn) + 23 L-Aspartyl-tRNA(Asp) + 896 ATP + 2 L-Cysteinyl-tRNA(Cys) + N-formylmethionyl-tRNA(Met) + 15 L-Glutaminyl-tRNA(Gln) + 27 L-Glutamyl-tRNA(Glu) + 21 Glycyl-tRNA(Gly) + 899 H2O + 5 L-Histidyl-tRNA(His) + 36 L-Isoleucyl-tRNA(Ile) + 36 L-Leucyl-tRNA(Leu) + 39 L-lysyl-tRNA(Lys) + 7 L-methionyl-tRNA(Met) + 16 L-Phenylalanyl-tRNA(Phe) + 11 L-Prolyl-tRNA(Pro) + 23 L-Seryl-tRNA(Ser) + 22 L-Threonyl-tRNA(Thr) + 3 L-Tryptophanyl-tRNA(Trp) + 13 L-Tyrosyl-tRNA(Tyr) + 24 L-Valyl-tRNA(Val) -> 896 ADP + Formate + 1282 H+ + L-Methionine + 896 Phosphate + protein + 23 TRNA(Ala) + 12 TRNA(Arg) + 27 TRNA(Asn) + 23 TRNA(Asp) + 2 TRNA(Cys) + 15 TRNA(Gln) + 27 tRNA(Glu) + 21 TRNA(Gly) + 5 TRNA(His) + 36 TRNA(Ile) + 36 TRNA(Leu) + 39 TRNA(Lys) + 8 TRNA(Met) + 16 TRNA(Phe) + 11 TRNA(Pro) + 23 TRNA(Ser) + 22 TRNA(Thr) + 3 TRNA(Trp) + 13 TRNA(Tyr) + 24 TRNA(Val) in the cytosol. Protein_transl, encoded by MMSYN1_0201 and MMSYN1_0650.
- 225 ATP + 609 H2O + protein -> 225 ADP + 23 L-Alanine + 12 L-Arginine + 27 L-Asparagine + 23 L-Aspartate + 2 L-Cysteine + 15 L-Glutamine + 27 L-Glutamate + 21 Glycine + 225 H+ + 5 L-Histidine + 36 L-Isoleucine + 36 L-Leucine + 39 L-Lysine + 7 L-Methionine + 16 L-Phenylalanine + 225 Phosphate + 11 L-Proline + 23 L-Serine + 22 L-Threonine + 3 L-Tryptophan + 13 L-Tyrosine + 24 L-Valine in the cytosol. Protein_degrad, encoded by MMSYN1_0394.
- 2 L-Alanyl-tRNA(Ala) + 3 L-Arginyl-tRNA(Arg) + 3 L-Asparaginyl-tRNA(Asn) + 8 L-Aspartyl-tRNA(Asp) + 169 ATP + N-formylmethionyl-tRNA(Met) + 3 L-Glutaminyl-tRNA(Gln) + 6 L-Glutamyl-tRNA(Glu) + 3 Glycyl-tRNA(Gly) + 172 H2O + 7 L-Isoleucyl-tRNA(Ile) + 13 L-Leucyl-tRNA(Leu) + 7 L-lysyl-tRNA(Lys) + 2 L-methionyl-tRNA(Met) + L-Phenylalanyl-tRNA(Phe) + 6 L-Seryl-tRNA(Ser) + 3 L-Threonyl-tRNA(Thr) + L-Tyrosyl-tRNA(Tyr) + 4 L-Valyl-tRNA(Val) -> 169 ADP + apoprotein (acyl carrier protein) + Formate + 242 H+ + L-Methionine + 169 Phosphate + 2 TRNA(Ala) + 3 TRNA(Arg) + 3 TRNA(Asn) + 8 TRNA(Asp) + 3 TRNA(Gln) + 6 tRNA(Glu) + 3 TRNA(Gly) + 7 TRNA(Ile) + 13 TRNA(Leu) + 7 TRNA(Lys) + 3 TRNA(Met) + TRNA(Phe) + 6 TRNA(Ser) + 3 TRNA(Thr) + TRNA(Tyr) + 4 TRNA(Val) in the cytosol. ACP_transl, encoded by MMSYN1_0201 and MMSYN1_0621 and MMSYN1_0650.
- 4 L-Alanyl-tRNA(Ala) + 2 L-Arginyl-tRNA(Arg) + 28 L-Asparaginyl-tRNA(Asn) + 9 L-Aspartyl-tRNA(Asp) + 387 ATP + 2 L-Cysteinyl-tRNA(Cys) + N-formylmethionyl-tRNA(Met) + 9 L-Glutaminyl-tRNA(Gln) + 13 L-Glutamyl-tRNA(Glu) + 3 Glycyl-tRNA(Gly) + 389 H2O + L-Histidyl-tRNA(His) + 22 L-Isoleucyl-tRNA(Ile) + 16 L-Leucyl-tRNA(Leu) + 15 L-lysyl-tRNA(Lys) + 12 L-Phenylalanyl-tRNA(Phe) + L-Prolyl-tRNA(Pro) + 9 L-Seryl-tRNA(Ser) + 5 L-Threonyl-tRNA(Thr) + 3 L-Tryptophanyl-tRNA(Trp) + 10 L-Tyrosyl-tRNA(Tyr) + 2 L-Valyl-tRNA(Val) -> 387 ADP + dUTPase + Formate + 554 H+ + 387 Phosphate + 4 TRNA(Ala) + 2 TRNA(Arg) + 28 TRNA(Asn) + 9 TRNA(Asp) + 2 TRNA(Cys) + 9 TRNA(Gln) + 13 tRNA(Glu) + 3 TRNA(Gly) + TRNA(His) + 22 TRNA(Ile) + 16 TRNA(Leu) + 15 TRNA(Lys) + TRNA(Met) + 12 TRNA(Phe) + TRNA(Pro) + 9 TRNA(Ser) + 5 TRNA(Thr) + 3 TRNA(Trp) + 10 TRNA(Tyr) + 2 TRNA(Val) in the cytosol. dUTPase_transl, encoded by MMSYN1_0201 and MMSYN1_0447.

Genes: MMSYN1_0451, MMSYN1_0227, MMSYN1_0228, MMSYN1_0606, MMSYN1_0330, MMSYN1_0382, MMSYN1_0221, MMSYN1_0045, MMSYN1_0129, MMSYN1_0420, MMSYN1_0616, MMSYN1_0617, MMSYN1_0419, MMSYN1_0117, MMSYN1_0304, MMSYN1_0875, MMSYN1_0214, MMSYN1_0147, MMSYN1_0114, MMSYN1_0697, MMSYN1_0113, MMSYN1_0133, MMSYN1_0305, MMSYN1_0444, MMSYN1_0479, MMSYN1_0687, MMSYN1_0688, MMSYN1_0689, MMSYN1_0614, MMSYN1_0378, MMSYN1_0259, MMSYN1_0823, MMSYN1_0684, MMSYN1_0799, MMSYN1_0201, MMSYN1_0650, MMSYN1_0621, MMSYN1_0447, MMSYN1_0394, MMSYN1_0685, MMSYN1_0686